Ubiquinone and other terpenoid-quinone biosynthesis - Yersinia similis
KEGG pathway ysi00130
Organism: Yersinia similis (Prokaryotes > Bacteria > Enterobacteria > Yersinia)
Genes are placed on KEGG's reference pathway by orthology. The organism may not use every step.
Class: Metabolism > Metabolism of cofactors and vitamins

Ubiquinone (UQ), also called coenzyme Q, and plastoquinone (PQ) are electron carriers in oxidative phosphorylation and photosynthesis, respectively. The quinoid nucleus of ubiquinone is derived from the shikimate pathway; 4-hydroxybenzoate is directly formed from chorismate in bacteria, while it can be formed from either chorismate or tyrosine in yeast. The following biosynthesis of terpenoid moiety involves reactions of prenylation, decarboxylation, and three hydroxylations alternating with three methylations. The order of these reactions are somewhat different between bacteria and yeast. Phylloquinone (vitamin K1), menaquinone (vitamin K2), and tocopherol (vitamin E) are fat-soluble vitamins. Phylloquinone is a compound present in all photosynthetic plants serving as a cofactor for photosystem I-mediated electron transport. Menaquinone is an obligatory component of the electron-transfer pathway in bacteria.

Ubiquinone biosynthesis, prokaryotes, chorismate (+ polyprenyl-PP) => ubiquinol (module M00117, complete in this genome)
Step 1: Chorismate <=> 4-Hydroxybenzoate. 4-Hydroxybenzoate + Pyruvate <=> Chorismate (R01302, EC 4.1.3.40). Catalysed by chorismate lyase: BF17_09935.
Step 2: 4-Hydroxybenzoate + all-trans-Polyprenyl diphosphate => 4-Hydroxy-3-polyprenylbenzoate. all-trans-Polyprenyl diphosphate + 4-Hydroxybenzoate <=> 4-Hydroxy-3-polyprenylbenzoate + Diphosphate (R05000, EC 2.5.1.39). Catalysed by 4-hydroxybenzoate polyprenyltransferase: ubiA (BF17_09940).
Step 3: 4-Hydroxy-3-polyprenylbenzoate => 2-Polyprenylphenol. 2-Polyprenylphenol + CO2 <=> 4-Hydroxy-3-polyprenylbenzoate (R04985, EC 4.1.1.98). Catalysed by 4-hydroxy-3-polyprenylbenzoate decarboxylase: BF17_09370; flavin prenyltransferase: BF17_22510.
Step 4: 2-Polyprenylphenol => 2-Polyprenyl-6-hydroxyphenol. 2-Polyprenylphenol + NADPH + H+ + Oxygen <=> 2-Polyprenyl-6-hydroxyphenol + NADP+ + H2O (R08768, EC 1.14.13.240). Catalysed by 2-polyprenylphenol 6-hydroxylase: BF17_02220.
Step 5: 2-Polyprenyl-6-hydroxyphenol => 2-Polyprenyl-6-methoxyphenol. 2-Polyprenyl-6-hydroxyphenol + S-Adenosyl-L-methionine <=> 2-Polyprenyl-6-methoxyphenol + S-Adenosyl-L-homocysteine (R08769, EC 2.1.1.222). Catalysed by 2-polyprenyl-6-hydroxyphenyl methylase / 3-demethylubiquinone-9 3-methyltransferase: BF17_15220.
Step 6: 2-Polyprenyl-6-methoxyphenol => 2-Methoxy-6-all-trans-polyprenyl-1,4-benzoquinol. 2-Polyprenyl-6-methoxyphenol + Oxygen <=> 2-Methoxy-6-all-trans-polyprenyl-1,4-benzoquinol + H2O (R12658, EC 1.14.13.-). Catalysed by 2-octaprenyl-6-methoxyphenol hydroxylase: BF17_02225.
Step 7: 2-Methoxy-6-all-trans-polyprenyl-1,4-benzoquinol => 5-Methoxy-2-methyl-3-(all-trans-polyprenyl)benzene-1,4-diol. S-Adenosyl-L-methionine + 2-Methoxy-6-all-trans-polyprenyl-1,4-benzoquinol <=> S-Adenosyl-L-homocysteine + 5-Methoxy-2-methyl-3-(all-trans-polyprenyl)benzene-1,4-diol (R09737, EC 2.1.1.201). Catalysed by demethylmenaquinone methyltransferase / 2-methoxy-6-polyprenyl-1,4-benzoquinol methylase: ubiE (BF17_09325).
Step 8: 5-Methoxy-2-methyl-3-(all-trans-polyprenyl)benzene-1,4-diol => 3-Demethylubiquinol. 5-Methoxy-2-methyl-3-(all-trans-polyprenyl)benzene-1,4-diol + Reduced acceptor + Oxygen <=> 3-Demethylubiquinol + Acceptor + H2O (R12067, EC 1.14.99.60). Catalysed by 3-demethoxyubiquinol 3-hydroxylase: ubiF (BF17_14120).
Step 9: 3-Demethylubiquinol => Ubiquinol. S-Adenosyl-L-methionine + 3-Demethylubiquinol <=> S-Adenosyl-L-homocysteine + Ubiquinol (R12657, EC 2.1.1.64). Catalysed by 2-polyprenyl-6-hydroxyphenyl methylase / 3-demethylubiquinone-9 3-methyltransferase: BF17_15220.

Menaquinone biosynthesis, chorismate (+ polyprenyl-PP) => menaquinol (module M00116, partly present)
Step 1: Chorismate <=> Isochorismate (R01717, EC 5.4.4.2). Catalysed by menaquinone-specific isochorismate synthase: BF17_22280.
Step 2: Isochorismate => 2-Succinyl-5-enolpyruvyl-6-hydroxy-3-cyclohexene-1-carboxylate. Isochorismate + 2-Oxoglutarate <=> 2-Succinyl-5-enolpyruvyl-6-hydroxy-3-cyclohexene-1-carboxylate + CO2 (R08165, EC 2.2.1.9). Catalysed by 2-succinyl-5-enolpyruvyl-6-hydroxy-3-cyclohexene-1-carboxylate synthase: BF17_22275.
Step 3: 2-Succinyl-5-enolpyruvyl-6-hydroxy-3-cyclohexene-1-carboxylate => (1R,6R)-6-Hydroxy-2-succinylcyclohexa-2,4-diene-1-carboxylate. 2-Succinyl-5-enolpyruvyl-6-hydroxy-3-cyclohexene-1-carboxylate <=> (1R,6R)-6-Hydroxy-2-succinylcyclohexa-2,4-diene-1-carboxylate + Pyruvate (R08166, EC 4.2.99.20). Catalysed by 2-succinyl-6-hydroxy-2,4-cyclohexadiene-1-carboxylate synthase: BF17_22270.
Step 4: (1R,6R)-6-Hydroxy-2-succinylcyclohexa-2,4-diene-1-carboxylate => 2-Succinylbenzoate. 2-Succinylbenzoate + H2O <=> (1R,6R)-6-Hydroxy-2-succinylcyclohexa-2,4-diene-1-carboxylate (R04031, EC 4.2.1.113). Catalysed by o-succinylbenzoate synthase: BF17_22260.
Step 5: 2-Succinylbenzoate => 2-Succinylbenzoyl-CoA. Reaction R04030. No gene is listed for this step.
Step 6: 2-Succinylbenzoyl-CoA <=> 1,4-Dihydroxy-2-naphthoyl-CoA. 2-Succinylbenzoyl-CoA <=> 1,4-Dihydroxy-2-naphthoyl-CoA + H2O (R07263, EC 4.1.3.36). Catalysed by naphthoate synthase: BF17_22265.
Step 7: 1,4-Dihydroxy-2-naphthoyl-CoA => 1,4-Dihydroxy-2-naphthoate. 1,4-Dihydroxy-2-naphthoyl-CoA + H2O <=> 1,4-Dihydroxy-2-naphthoate + CoA (R07262, EC 3.1.2.28). Catalysed by 1,4-dihydroxy-2-naphthoyl-CoA hydrolase: BF17_20670.
Step 8: 1,4-Dihydroxy-2-naphthoate + all-trans-Polyprenyl diphosphate => Demethylmenaquinol. all-trans-Polyprenyl diphosphate + 1,4-Dihydroxy-2-naphthoate <=> Demethylmenaquinol + Diphosphate + CO2 (R10757, EC 2.5.1.74). Catalysed by 1,4-dihydroxy-2-naphthoate polyprenyltransferase: BF17_08420.
Step 9: Demethylmenaquinol => Menaquinol. Demethylmenaquinol + S-Adenosyl-L-methionine <=> Menaquinol + S-Adenosyl-L-homocysteine (R09736, EC 2.1.1.163). Catalysed by demethylmenaquinone methyltransferase / 2-methoxy-6-polyprenyl-1,4-benzoquinol methylase: ubiE.

Further reactions
  Phylloquinone => Phylloquinol. Phylloquinone + NADH + H+ <=> Phylloquinol + NAD+ (R03816, EC 1.6.5.2). Catalysed by NAD(P)H dehydrogenase (quinone): BF17_17910.
  Links 2-Polyprenyl-3-methyl-6-methoxy-1,4-benzoquinone and 2-Polyprenyl-3-methyl-5-hydroxy-6-methoxy-1,4-benzoquinone. 2-Polyprenyl-3-methyl-6-methoxy-1,4-benzoquinone + Reduced acceptor + Oxygen <=> 2-Polyprenyl-3-methyl-5-hydroxy-6-methoxy-1,4-benzoquinone + Acceptor + H2O (R08775, EC 1.14.13.-). Catalysed by 3-demethoxyubiquinol 3-hydroxylase: ubiF.
  Menaquinone => Menaquinol. Menaquinone + H+ + NADH <=> Menaquinol + NAD+ (R02964, EC 1.6.5.2). Catalysed by NAD(P)H dehydrogenase (quinone): BF17_17910.
  2-Polyprenyl-6-methoxyphenol + Oxygen <=> 2-Polyprenyl-6-methoxy-1,4-benzoquinone + H2O (R08773, EC 1.14.13.-). Catalysed by 2-octaprenyl-6-methoxyphenol hydroxylase: BF17_02225.
  2-Polyprenyl-6-methoxy-1,4-benzoquinone + S-Adenosyl-L-methionine <=> 2-Polyprenyl-3-methyl-6-methoxy-1,4-benzoquinone + S-Adenosyl-L-homocysteine (R08774). Catalysed by demethylmenaquinone methyltransferase / 2-methoxy-6-polyprenyl-1,4-benzoquinol methylase: ubiE.

Compounds on the reference map, across all species
L-Tyrosine; 4-Hydroxybenzoate; p-Coumaroyl-CoA; Chorismate; Geranyl diphosphate; Geranylgeranyl diphosphate; Ubiquinol; trans-Cinnamate; Homogentisate; 4-Coumarate; Menaquinone; Isochorismate; 3-(4-Hydroxyphenyl)pyruvate; Phylloquinone; alpha-Tocopherol; gamma-Tocopherol; 2-Succinylbenzoate; 4-Hydroxybenzoyl-CoA; 2-Succinylbenzoyl-CoA; Phylloquinol; 1,4-Dihydroxy-2-naphthoate; (R)-3-(4-Hydroxyphenyl)lactate; 4-(beta-D-Glucosyloxy)benzoate; all-trans-Nonaprenyl diphosphate; Phytyl diphosphate; 2-Polyprenylphenol; (1R,6R)-6-Hydroxy-2-succinylcyclohexa-2,4-diene-1-carboxylate; Menaquinol; all-trans-Polyprenyl diphosphate; 4-Hydroxy-3-polyprenylbenzoate; Vitamin K1 epoxide; Spirodilactone; Geranylhydroquinone; 2-Phytyl-1,4-naphthoquinone; delta-Tocopherol; beta-Tocopherol; alpha-Tocotrienol; beta-Tocotrienol; gamma-Tocotrienol; delta-Tocotrienol; 1,4-Dihydroxy-2-naphthoyl-CoA; 2-Methyl-6-phytylquinol; 2,3-Dimethyl-5-phytylquinol; 2-Succinyl-5-enolpyruvyl-6-hydroxy-3-cyclohexene-1-carboxylate; Plastoquinol-9; Futalosine; Dehypoxanthine futalosine; Cyclic dehypoxanthine futalosine; 1,4-Dihydroxy-6-naphthoate; Shikonin; 2-Polyprenyl-6-hydroxyphenol; 2-Polyprenyl-6-methoxyphenol; 3,4-Dihydroxy-5-polyprenylbenzoate; 3-Methoxy-4-hydroxy-5-polyprenylbenzoate; 2-Methyl-6-solanyl-1,4-benzoquinol; Geranyl-hydroxybenzoate; 3''-Hydroxy-geranylhydroquinone; Deoxyshikonin; Dihydroechinofuran; Dihydroshikonofuran; Demethylmenaquinol; 2-Methoxy-6-all-trans-polyprenyl-1,4-benzoquinol; 5-Methoxy-2-methyl-3-(all-trans-polyprenyl)benzene-1,4-diol; 2,3-Epoxymenaquinone; 6-Geranylgeranyl-2-methylbenzene-1,4-diol; 6-Geranylgeranyl-2,3-dimethylbenzene-1,4-diol; 3-[(1-Carboxyvinyl)oxy]benzoate; 6-Amino-6-deoxyfutalosine; Demethylphylloquinol; 3-Demethylubiquinol; 2-Carboxy-1,4-naphthoquinone

Modules complete in this genome
  Ubiquinone biosynthesis, prokaryotes, chorismate (+ polyprenyl-PP) => ubiquinol (M00117)
  Ubiquinone biosynthesis, O2-independent, prokaryotes, chorismate (+ polyprenyl-PP) => ubiquinol (M00989)

Related pathways
  Oxidative phosphorylation; Phenylalanine, tyrosine and tryptophan biosynthesis; Terpenoid backbone biosynthesis
